MapMan bin: DNA damage response > DNA damage sensing and signalling > ATR pathway > 9-1-1 complex recruiting factor (RAD17)
Species: Beta vulgaris subsp. vulgaris
Database: MapMan bin assignment (MapMan store resource 534)
Identifier: 14.1.2.2
Parent bin: DNA damage response > DNA damage sensing and signalling > ATR pathway

Genes assigned to this bin (1):
- bv6_130260_rphg
